# Styrene degradation - Xanthomonas bundabergensis
KEGG pathway xbn00643
Organism: Xanthomonas bundabergensis (Prokaryotes > Bacteria > other Gammaproteobacteria > Xanthomonas)
Genes are placed on KEGG's reference pathway by orthology. The organism may not use every step.
Only part of this genome's gene assignments is listed here.
Class: Metabolism > Xenobiotics biodegradation and metabolism

Reactions
* Homogentisate => 4-Maleylacetoacetate. Homogentisate + Oxygen <=> 4-Maleylacetoacetate (R02519, EC 1.13.11.5). Catalysed by homogentisate 1,2-dioxygenase: hmgA (AB3X10_20930).
* 4-Maleylacetoacetate <=> 4-Fumarylacetoacetate (R03181, EC 5.2.1.2). Catalysed by maleylacetoacetate isomerase: maiA (AB3X10_19200).
* Acrylamide => Acrylic acid. Acrylic acid + Ammonia <=> Acrylamide + H2O (R05551, EC 3.5.1.4). Catalysed by amidase: AB3X10_17530.
* 2-Phenylacetamide => Phenylacetic acid. 2-Phenylacetamide + H2O <=> Phenylacetic acid + Ammonia (R02540, EC 3.5.1.4). Catalysed by amidase: AB3X10_17530.
